# RNA biosynthesis > RNA polymerase II-dependent transcription > transcription initiation > TATA box-binding protein (TBP) regulation > NC2 regulator heterodimer

Organism: Salvia bowleyana
Source: MapMan bin assignment (PLAZA 5.0)

RNA biosynthesis > RNA polymerase II-dependent transcription > transcription initiation > TATA box-binding protein (TBP) regulation > NC2 regulator heterodimer > component alpha (2):
SalBow3G1159 SalBow5G4794

RNA biosynthesis > RNA polymerase II-dependent transcription > transcription initiation > TATA box-binding protein (TBP) regulation > NC2 regulator heterodimer > component beta (1):
- SalBow1G3465

Identifier: 15.3.3.6.1
Parent bin: RNA biosynthesis > RNA polymerase II-dependent transcription > transcription initiation > TATA box-binding protein (TBP) regulation
Child terms with annotated genes: RNA biosynthesis > RNA polymerase II-dependent transcription > transcription initiation > TATA box-binding protein (TBP) regulation > NC2 regulator heterodimer > component alpha (2); RNA biosynthesis > RNA polymerase II-dependent transcription > transcription initiation > TATA box-binding protein (TBP) regulation > NC2 regulator heterodimer > component beta (1)
